Phospholipid biosynthesis in Candidatus Thorarchaeota archaeon bin8

Genome GCA_020355105.1 (Asgardarchaeota); 3 of 8 orthologous groups present.

- Cls, Phosphatidylserine/phosphatidylglycerophosphate/cardiolipin synthase (COG1502; EC 2.7.8.8): JSW05_04200 (UCH05375.1, 544 aa)
- PgsA, Phosphatidylglycerophosphate synthase (COG0558; EC 2.7.8.5): JSW05_01770 (UCH04908.1, 200 aa), JSW05_08720 (UCH03669.1, 108 aa)
- PgpB, Membrane-associated phospholipid phosphatase (COG0671; EC 3.1.3.27): JSW05_10185 (UCH03946.1, 293 aa)
Not found in this genome: PlsB (COG2937), PlsC (COG0204), CdsA (COG0575), Psd (COG0688), PgpA (COG1267)
